Protein biosynthesis > ribosome biogenesis > large ribosomal subunit (LSU) > LSU proteome > component RPL22
Dioscorea dumetorum, MapMan bin assignment (PLAZA 5.0)

Identifier: 17.1.2.1.22
Parent bin: Protein biosynthesis > ribosome biogenesis > large ribosomal subunit (LSU) > LSU proteome

Genes assigned to this bin (7):
DDU239G0013 DDU240G0025 DDU272G0157 DDU479G0015 DDU524G0106 DDU847G0001 DDU857G0028
